MapMan bin: Lipid metabolism > galactolipid and sulfolipid biosynthesis > UDP-sulfoquinovose synthase
Species: Oropetium thomaeum
Database: MapMan bin assignment (PLAZA 5.0)
Identifier: 5.3.6
Parent bin: Lipid metabolism > galactolipid and sulfolipid biosynthesis

Genes assigned to this bin (1):
- Ot_Chr5_g05222
